Pathway: Biosynthesis of various other secondary metabolites - Chitinophaga sp. MD30
KEGG pathway chim00997
Organism: Chitinophaga sp. MD30 (Prokaryotes > Bacteria > Bacteroidota > Chitinophaga)
Derived from the reference map by orthology, which does not show that the pathway is active here.
Class: Metabolism > Biosynthesis of other secondary metabolites

Paerucumarin biosynthesis, tyrosine => paerucumarin (module M01068, partly present)
Step 1: L-Tyrosine => (2S)-3-(4-Hydroxyphenyl)-2-isocyanopropanoate. L-Tyrosine + D-Ribulose 5-phosphate <=> (2S)-3-(4-Hydroxyphenyl)-2-isocyanopropanoate + Hydroxyacetone + Formaldehyde + Orthophosphate + H2O (R12150, EC 4.1.99.24). Catalysed by L-tyrosine isonitrile synthase: CK934_21075.
Step 2: (2S)-3-(4-Hydroxyphenyl)-2-isocyanopropanoate => (2E)-3-(4-Hydroxyphenyl)-2-isocyanoprop-2-enoate. (2S)-3-(4-Hydroxyphenyl)-2-isocyanopropanoate + 2-Oxoglutarate + Oxygen <=> (2E)-3-(4-Hydroxyphenyl)-2-isocyanoprop-2-enoate + Succinate + CO2 + H2O (R12081, EC 1.14.20.9). Catalysed by L-tyrosine isonitrile desaturase/decarboxylase: CK934_21070.
Step 3: (2E)-3-(4-Hydroxyphenyl)-2-isocyanoprop-2-enoate => Paerucumarin. Reaction R12884. No gene is listed for this step.
